# Virion - Hepatitis viruses - Thamnophis sirtalis (common garter snake)
KEGG pathway tsr03272
Organism: Thamnophis sirtalis (common garter snake) (Eukaryotes > Animals > Reptiles > Squamata)
The steps and any description are KEGG's general ones. This genome's genes are matched to them by orthology.
Only part of this genome's gene assignments is listed here.
Class: Genetic Information Processing > Information processing in viruses

Genes
  DPP4 (106544015): dipeptidyl peptidase 4 [K01278; EC 3.4.14.5]
  EGFR (106539158): epidermal growth factor receptor [K04361; EC 2.7.10.1]
  CLDN12 (106537427): claudin-12 [K06087]
  106537734: claudin-22-like [K06087]
  106537859: claudin-15-like [K06087]
  CLDN23 (106539809): claudin-23 [K06087]
  106540346: claudin-4-like [K06087]
  CLDN11 (106541378): claudin-11 isoform X1 [K06087]
  106542319: claudin-17-like [K06087]
  106542322: claudin-8-like [K06087]
  CLDN25 (106548150): claudin-22-like [K06087]
  CLDN14 (106549469): claudin-14 isoform X1 [K06087]
  CLDN20 (106550346): claudin-20 [K06087]
  106551028: claudin-34-like isoform X1 [K06087]
  CLDN18 (106552815): claudin-18 isoform X1 [K06087]
  106553735: claudin-4-like [K06087]
  106553736: claudin-4-like isoform X1 [K06087]
  106553739: claudin-3-like [K06087]
  CLDN2 (106553765): claudin-2 [K06087]
  CLDN19 (106554256): claudin-19 [K06087]
  106555213: claudin-9-like [K06087]
  CLDN5 (106556674): claudin-5-like [K06087]
  106539594: occludin [K06088]
  106554770: occludin [K06088]
  HSPG2 (106543154): basement membrane-specific heparan sulfate proteoglycan core protein [K06255]
  CD63 (106544314): CD63 antigen [K06497]
  CD63 (106550367): CD63 antigen-like [K06497]
  CD81 (106549593): CD81 antigen [K06508]
  LAMP1 (106543067): lysosome-associated membrane glycoprotein 1 [K06528]
  EPCAM (106554295): epithelial cell adhesion molecule [K06737]
  TSG101 (106546350): tumor susceptibility gene 101 protein isoform X1 [K12183]
  CHMP4B (106550366): charged multivesicular body protein 4b [K12194]
  CHMP4A (106555177): charged multivesicular body protein 4a [K12194]
  VPS4B (106542957): vacuolar protein sorting-associated protein 4B [K12196]
  VPS4A (106555902): vacuolar protein sorting-associated protein 4A [K12196]
  CHMP1A (106538790): charged multivesicular body protein 1a [K12197]
  PDCD6IP (106551002): programmed cell death 6-interacting protein-like [K12200]
  LDLR (106556718): low-density lipoprotein receptor [K12473]
  SCARB1 (106554485): scavenger receptor class B member 1 [K13885]
  CHMP7 (106550615): charged multivesicular body protein 7 [K15053]
  IST1 (106541816): IST1 homolog [K19476]
  TGOLN2 (106555301): trans-Golgi network integral membrane protein [K27870]
